One subsystem of EMBL GEMs Halioglobus japonicus NBRC 107739, a genome-scale metabolic model of Halioglobus japonicus NBRC 107739: 112 reactions and 27 genes.
The model file names no subsystems; reactions are grouped by the subsystem or pathway that their identifiers have in BiGG, VMH, KEGG or MetaCyc, so a group may be only a fragment of its pathway.

- 1,2-Diacyl-sn-glycerol (didodecanoyl, n-C12:0) [periplasm] → 1,2-Diacyl-sn-glycerol (didodecanoyl, n-C12:0) [cytosol]. 1,2 diacylglycerol transport via flipping (periplasm to cytoplasm, n-C12:0), no gene assigned.
- 1,2-Diacyl-sn-glycerol (dihexadec-9-enoyl, n-C16:1) [periplasm] → 1,2-Diacyl-sn-glycerol (dihexadec-9-enoyl, n-C16:1) [cytosol]. 1,2 diacylglycerol transport via flipping (periplasm to cytoplasm, n-C16:1), no gene assigned.
- 2-Acyl-sn-glycero-3-phosphoethanolamine (n-C12:0) [periplasm] → 2-Acyl-sn-glycero-3-phosphoethanolamine (n-C12:0) [cytosol]. 2-Acyl-sn-glycero-3-phosphoethanolamine (n-C12:0) transporter via facilitated diffusion (periplasm), no gene assigned.
- 2-Acyl-sn-glycero-3-phosphoethanolamine (n-C14:0) [periplasm] → 2-Acyl-sn-glycero-3-phosphoethanolamine (n-C14:0) [cytosol]. 2-Acyl-sn-glycero-3-phosphoethanolamine (n-C14:0) transporter via facilitated diffusion (periplasm), no gene assigned.
- 2-Acyl-sn-glycero-3-phosphoethanolamine (n-C14:1) [periplasm] → 2-Acyl-sn-glycero-3-phosphoethanolamine (n-C14:1) [cytosol]. 2-Acyl-sn-glycero-3-phosphoethanolamine (n-C14:1) transporter via facilitated diffusion (periplasm), no gene assigned.
- 2-Acyl-sn-glycero-3-phosphoethanolamine (n-C16:0) [periplasm] → 2-Acyl-sn-glycero-3-phosphoethanolamine (n-C16:0) [cytosol]. 2-Acyl-sn-glycero-3-phosphoethanolamine (n-C16:0) transporter via facilitated diffusion (periplasm), no gene assigned.
- 2-Acyl-sn-glycero-3-phosphoethanolamine (n-C16:1) [periplasm] → 2-Acyl-sn-glycero-3-phosphoethanolamine (n-C16:1) [cytosol]. 2-Acyl-sn-glycero-3-phosphoethanolamine (n-C16:1) transporter via facilitated diffusion (periplasm), no gene assigned.
- 2-Acyl-sn-glycero-3-phosphoethanolamine (n-C18:0) [periplasm] → 2-Acyl-sn-glycero-3-phosphoethanolamine (n-C18:0) [cytosol]. 2-Acyl-sn-glycero-3-phosphoethanolamine (n-C18:0) transporter via facilitated diffusion (periplasm), no gene assigned.
- 2-Acyl-sn-glycero-3-phosphoethanolamine (n-C18:1) [periplasm] → 2-Acyl-sn-glycero-3-phosphoethanolamine (n-C18:1) [cytosol]. 2-Acyl-sn-glycero-3-phosphoethanolamine (n-C18:1) transporter via facilitated diffusion (periplasm), no gene assigned.
- 2-Acyl-sn-glycero-3-phosphoglycerol (n-C12:0) [periplasm] → 2-Acyl-sn-glycero-3-phosphoglycerol (n-C12:0) [cytosol]. 2-Acyl-sn-glycero-3-phosphoglycerol (n-C12:0) transporter via facilitated diffusion (periplasm), no gene assigned.
- 2-Acyl-sn-glycero-3-phosphoglycerol (n-C14:0) [periplasm] → 2-Acyl-sn-glycero-3-phosphoglycerol (n-C14:0) [cytosol]. 2-Acyl-sn-glycero-3-phosphoglycerol (n-C14:0) transporter via facilitated diffusion (periplasm), no gene assigned.
- 2-Acyl-sn-glycero-3-phosphoglycerol (n-C14:1) [periplasm] → 2-Acyl-sn-glycero-3-phosphoglycerol (n-C14:1) [cytosol]. 2-Acyl-sn-glycero-3-phosphoglycerol (n-C14:1) transporter via facilitated diffusion (periplasm), no gene assigned.
- 2-Acyl-sn-glycero-3-phosphoglycerol (n-C16:0) [periplasm] → 2-Acyl-sn-glycero-3-phosphoglycerol (n-C16:0) [cytosol]. 2-Acyl-sn-glycero-3-phosphoglycerol (n-C16:0) transporter via facilitated diffusion (periplasm), no gene assigned.
- 2-Acyl-sn-glycero-3-phosphoglycerol (n-C16:1) [periplasm] → 2-Acyl-sn-glycero-3-phosphoglycerol (n-C16:1) [cytosol]. 2-Acyl-sn-glycero-3-phosphoglycerol (n-C16:1) transporter via facilitated diffusion (periplasm), no gene assigned.
- 2-Acyl-sn-glycero-3-phosphoglycerol (n-C18:0) [periplasm] → 2-Acyl-sn-glycero-3-phosphoglycerol (n-C18:0) [cytosol]. 2-Acyl-sn-glycero-3-phosphoglycerol (n-C18:0) transporter via facilitated diffusion (periplasm), no gene assigned.
- 2-Acyl-sn-glycero-3-phosphoglycerol (n-C18:1) [periplasm] → 2-Acyl-sn-glycero-3-phosphoglycerol (n-C18:1) [cytosol]. 2-Acyl-sn-glycero-3-phosphoglycerol (n-C18:1) transporter via facilitated diffusion (periplasm), no gene assigned.
- H+ [periplasm] + 2-Dehydro-D-gluconate [periplasm] → H+ [cytosol] + 2-Dehydro-D-gluconate [cytosol]. 2DHGLCNkt tpp, no gene assigned.
- H+ [periplasm] + 3-Methylbutanoic acid [periplasm] → H+ [cytosol] + 3-Methylbutanoic acid [cytosol]. H+/Isovalerate symport (periplasm), encoded by WP_084200528.1.
- Sodium [periplasm] + 3-Methylbutanoic acid [periplasm] → Sodium [cytosol] + 3-Methylbutanoic acid [cytosol]. Na+/Isovalerate symport (periplasm), encoded by WP_084200528.1.
- H+ [periplasm] + 4-Hydroxybenzaldehyde [periplasm] → H+ [cytosol] + 4-Hydroxybenzaldehyde [cytosol]. 4-hydroxybenzoaldehyde transport in via proton symport  (periplasm), no gene assigned.
- Acetate [periplasm] + H+ [periplasm] ⇌ Acetate [cytosol] + H+ [cytosol]. Acetate reversible transport via proton symport (periplasm), encoded by WP_084200528.1.
- Acetate [periplasm] + Sodium [periplasm] ⇌ Acetate [cytosol] + Sodium [cytosol]. Na+/Acetate symport (periplasm), encoded by WP_084200528.1.
- Adenine [periplasm] + H+ [periplasm] ⇌ Adenine [cytosol] + H+ [cytosol]. Adenine transport via proton symport (reversible) (periplasm), encoded by WP_084198424.1.
- L-Asparagine [periplasm] + H+ [periplasm] ⇌ L-Asparagine [cytosol] + H+ [cytosol]. L-asparagine reversible transport via proton symport (periplasm), no gene assigned.
- Arsenite [cytosol] + Sodium [periplasm] → Sodium [cytosol] + Arsenite [periplasm]. Arsenite transporter via sodium antiport (periplasm), encoded by WP_084198005.1.
- L-Aspartate [periplasm] + 2 H+ [periplasm] → L-Aspartate [cytosol] + 2 H+ [cytosol]. Aspartate transport via proton symport (2 H) (periplasm), encoded by WP_084200807.1.
- L-Aspartate [periplasm] + H+ [periplasm] → L-Aspartate [cytosol] + H+ [cytosol]. L-aspartate transport in via proton symport (periplasm), encoded by WP_084197765.1.
- Butyrate (n-C4:0) [periplasm] + H+ [periplasm] ⇌ Butyrate (n-C4:0) [cytosol] + H+ [cytosol]. Butyrate transport via proton symport, reversible (periplasm), encoded by WP_084200528.1.
- Butyrate (n-C4:0) [periplasm] + Sodium [periplasm] → Butyrate (n-C4:0) [cytosol] + Sodium [cytosol]. Butyrate transport via sodium symport (periplasm), encoded by WP_084200528.1.
- H+ [periplasm] + Benzyl alcohol [periplasm] → H+ [cytosol] + Benzyl alcohol [cytosol]. Benzyl alcohol transport in via proton symport (periplasm), no gene assigned.
- CO2 [periplasm] ⇌ CO2 [cytosol]. CO2 transporter via diffusion (periplasm), spontaneous (no gene).
- L-Cysteine [cytosol] → L-Cysteine [periplasm]. L-cysteine export via facilitated transport, encoded by WP_084197843.1 or WP_084197960.1.
- D-Alanine [periplasm] + H+ [periplasm] → D-Alanine [cytosol] + H+ [cytosol]. D-alanine transport in via proton symport (periplasm), no gene assigned.
- ATP [cytosol] + H2O [cytosol] + Meso-2,6-Diaminoheptanedioate [periplasm] → Meso-2,6-Diaminoheptanedioate [cytosol] + ADP [cytosol] + H+ [cytosol] + Phosphate [cytosol]. M-diaminopimelic acid ABC transport (periplasm), no gene assigned.
- Ethanolamine [periplasm] + H+ [periplasm] → Ethanolamine [cytosol] + H+ [cytosol]. Ethanolamine transport in via proton symport, no gene assigned.
- Ethanol [periplasm] ⇌ Ethanol [cytosol]. Ethanol reversible transport via diffusion (periplasm), spontaneous (no gene).
- ATP [cytosol] + CoA [cytosol] + H+ [periplasm] + Isobutyrate [periplasm] → AMP [cytosol] + H+ [cytosol] + Diphosphate [cytosol] + Isobutyryl-CoA [cytosol]. Fatty-acid--CoA ligase (isobutanoate transport via vectoral Co-A coupling), no gene assigned.
- GTP [cytosol] + H2O [cytosol] + Fe2+ [periplasm] → Fe2+ [cytosol] + GDP [cytosol] + H+ [cytosol] + Phosphate [cytosol]. Iron (II) transport via ABC system (GTP) (periplasm), encoded by WP_066052475.1.
- GTP [cytosol] + H2O [cytosol] + Fe3+ [periplasm] → Fe3+ [cytosol] + GDP [cytosol] + H+ [cytosol] + Phosphate [cytosol]. Iron (III) transport via ABC system (GTP) (periplasm), encoded by WP_066052475.1.
- Enterochelin [cytosol] + H+ [periplasm] → H+ [cytosol] + Enterochelin [periplasm]. Enterochelin transport (secretion), no gene assigned.
- ATP [cytosol] + H2O [cytosol] + Sn-Glycero-3-phosphocholine [periplasm] → ADP [cytosol] + Sn-Glycero-3-phosphocholine [cytosol] + H+ [cytosol] + Phosphate [cytosol]. Sn-glycerol-3-phosphocholine transport via ABC system (periplasm), no gene assigned.
- ATP [cytosol] + H2O [cytosol] + Sn-Glycero-3-phospho-1-inositol [periplasm] → ADP [cytosol] + Sn-Glycero-3-phospho-1-inositol [cytosol] + H+ [cytosol] + Phosphate [cytosol]. Sn-glycerol-3-phosphoethanolamine transport via ABC system (periplasm), no gene assigned.
- ATP [cytosol] + H2O [cytosol] + Glycerophosphoserine [periplasm] → ADP [cytosol] + Glycerophosphoserine [cytosol] + H+ [cytosol] + Phosphate [cytosol]. Sn-glycerol-3-phosphoserine transport via ABC system (periplasm), no gene assigned.
- D-Galacturonate [periplasm] + H+ [periplasm] ⇌ D-Galacturonate [cytosol] + H+ [cytosol]. D-galacturonate transport via proton symport, reversible (periplasm), encoded by WP_084200252.1.
- D-Glucuronate [periplasm] + H+ [periplasm] ⇌ D-Glucuronate [cytosol] + H+ [cytosol]. D-glucuronate transport via proton symport, reversible (periplasm), encoded by WP_084200252.1.
- 4-Aminobutanoate [cytosol] + L-Glutamate [periplasm] ⇌ L-Glutamate [cytosol] + 4-Aminobutanoate [periplasm]. 4-aminobutyrate/glutamate antiport (periplasm), encoded by WP_084198357.1.
- L-Glutamate [periplasm] + H+ [periplasm] ⇌ L-Glutamate [cytosol] + H+ [cytosol]. L-glutamate transport via proton symport, reversible (periplasm), encoded by WP_084197765.1.
- ATP [cytosol] + H2O [cytosol] + Glycerol 3-phosphate [periplasm] → ADP [cytosol] + Glycerol 3-phosphate [cytosol] + H+ [cytosol] + Phosphate [cytosol]. Sn-Glycerol 3-phosphate transport via ABC system (periplasm) (EC 3.6.3.20), no gene assigned.
- Phosphate [cytosol] + Glycerol 3-phosphate [periplasm] → Glycerol 3-phosphate [cytosol] + Phosphate [periplasm]. Glycerol-3-phosphate : phosphate antiporter (periplasm), no gene assigned.
- Glycerol [cytosol] ⇌ Glycerol [periplasm]. Glycerol transport via channel (periplasm), spontaneous (no gene).
- Guanine [periplasm] ⇌ Guanine [cytosol]. Guanine transport via diffusion (periplasm), encoded by WP_084198427.1.
- H2O [periplasm] ⇌ H2O [cytosol]. H2O transport via diffusion (periplasm), spontaneous (no gene).
- H+ [periplasm] + Hexanoate (n-C6:0) [periplasm] ⇌ H+ [cytosol] + Hexanoate (n-C6:0) [cytosol]. Hexanoate transport via proton symport, reversible (periplasm), no gene assigned.
- H+ [periplasm] + L-Isoleucine [periplasm] ⇌ H+ [cytosol] + L-Isoleucine [cytosol]. L-isoleucine reversible transport via proton symport (periplasm), no gene assigned.
- ATP [cytosol] + H2O [cytosol] + KDO(2)-lipid IV(A) [cytosol] → ADP [cytosol] + H+ [cytosol] + Phosphate [cytosol] + KDO(2)-lipid IV(A) [periplasm]. KDO(2)-lipid IV A transport via ABC system (periplasm), encoded by WP_084197711.1 or WP_084198224.1.
- L-alanine-L-glutamate [periplasm] + H+ [periplasm] → L-alanine-L-glutamate [cytosol] + H+ [cytosol]. L-alanyl-L-glutamate transport in via proton symport (periplasm), encoded by WP_084200467.1.
- L-Lysine [cytosol] + H+ [periplasm] → H+ [cytosol] + L-Lysine [periplasm]. L-lysine transport out via proton antiport (cytoplasm to periplasm), encoded by WP_084199185.1.
- 2 H+ [periplasm] + L-Malate [periplasm] → 2 H+ [cytosol] + L-Malate [cytosol]. Malate transport via proton symport (2 H) (periplasm), encoded by WP_084200807.1.
- Methanol [periplasm] ⇌ Methanol [cytosol]. Methanol reversible transport via diffusion (periplasm), spontaneous (no gene).
- 2 H+ [periplasm] + Orotate [periplasm] → 2 H+ [cytosol] + Orotate [cytosol]. Orotate transport via proton symport (2 H) (periplasm), encoded by WP_084200807.1.
- ATP [cytosol] + H2O [cytosol] + 1,2-didodecanoyl-sn-glycerol 3-phosphate [cytosol] → ADP [cytosol] + H+ [cytosol] + Phosphate [cytosol] + 1,2-didodecanoyl-sn-glycerol 3-phosphate [periplasm]. Phosphatidate transport via ABC system (n-C12:0, periplasm), encoded by WP_084197711.1 or WP_084198224.1.
- ATP [cytosol] + H2O [cytosol] + 1,2-ditetradecanoyl-sn-glycerol 3-phosphate [cytosol] → ADP [cytosol] + H+ [cytosol] + Phosphate [cytosol] + 1,2-ditetradecanoyl-sn-glycerol 3-phosphate [periplasm]. Phosphatidate transport via ABC system (n-C14:0, periplasm), encoded by WP_084197711.1 or WP_084198224.1.
- ATP [cytosol] + H2O [cytosol] + 1,2-ditetradec-7-enoyl-sn-glycerol 3-phosphate [cytosol] → ADP [cytosol] + H+ [cytosol] + Phosphate [cytosol] + 1,2-ditetradec-7-enoyl-sn-glycerol 3-phosphate [periplasm]. Phosphatidate transport via ABC system (n-C14:1, periplasm), encoded by WP_084197711.1 or WP_084198224.1.
- ATP [cytosol] + H2O [cytosol] + 1,2-dihexadecanoyl-sn-glycerol 3-phosphate [cytosol] → ADP [cytosol] + H+ [cytosol] + Phosphate [cytosol] + 1,2-dihexadecanoyl-sn-glycerol 3-phosphate [periplasm]. Phosphatidate transport via ABC system (n-C16:0, periplasm), encoded by WP_084197711.1 or WP_084198224.1.
- ATP [cytosol] + H2O [cytosol] + 1,2-dihexadec-9-enoyl-sn-glycerol 3-phosphate [cytosol] → ADP [cytosol] + H+ [cytosol] + Phosphate [cytosol] + 1,2-dihexadec-9-enoyl-sn-glycerol 3-phosphate [periplasm]. Phosphatidate transport via ABC system (n-C16:1, periplasm), encoded by WP_084197711.1 or WP_084198224.1.
- ATP [cytosol] + H2O [cytosol] + 1,2-dioctadecanoyl-sn-glycerol 3-phosphate [cytosol] → ADP [cytosol] + H+ [cytosol] + Phosphate [cytosol] + 1,2-dioctadecanoyl-sn-glycerol 3-phosphate [periplasm]. Phosphatidate transport via ABC system (n-C18:0, periplasm), encoded by WP_084197711.1 or WP_084198224.1.
- ATP [cytosol] + H2O [cytosol] + 1,2-dioctadec-11-enoyl-sn-glycerol 3-phosphate [cytosol] → ADP [cytosol] + H+ [cytosol] + Phosphate [cytosol] + 1,2-dioctadec-11-enoyl-sn-glycerol 3-phosphate [periplasm]. Phosphatidate transport via ABC system (n-C18:1, periplasm), encoded by WP_084197711.1 or WP_084198224.1.
- ATP [cytosol] + H2O [cytosol] + Phosphatidylethanolamine (didodecanoyl, n-C12:0) [cytosol] → ADP [cytosol] + H+ [cytosol] + Phosphate [cytosol] + Phosphatidylethanolamine (didodecanoyl, n-C12:0) [periplasm]. Phosphatidylethanolamine transport via ABC system (n-C12:0, periplasm), encoded by WP_084197711.1 or WP_084198224.1 or WP_084199571.1.
- ATP [cytosol] + H2O [cytosol] + Phosphatidylethanolamine (ditetradecanoyl, n-C14:0) [cytosol] → ADP [cytosol] + H+ [cytosol] + Phosphate [cytosol] + Phosphatidylethanolamine (ditetradecanoyl, n-C14:0) [periplasm]. Phosphatidylethanolamine transport via ABC system (n-C14:0, periplasm), encoded by WP_084197711.1 or WP_084198224.1.
- ATP [cytosol] + H2O [cytosol] + Phosphatidylethanolamine (ditetradec-7-enoyl, n-C14:1) [cytosol] → ADP [cytosol] + H+ [cytosol] + Phosphate [cytosol] + Phosphatidylethanolamine (ditetradec-7-enoyl, n-C14:1) [periplasm]. Phosphatidylethanolamine transport via ABC system (n-C14:1, periplasm), encoded by WP_084197711.1 or WP_084198224.1.
- ATP [cytosol] + H2O [cytosol] + Phosphatidylethanolamine (dihexadecanoyl, n-C16:0) [cytosol] → ADP [cytosol] + H+ [cytosol] + Phosphate [cytosol] + Phosphatidylethanolamine (dihexadecanoyl, n-C16:0) [periplasm]. Phosphatidylethanolamine transport via ABC system (n-C16:0, periplasm), encoded by WP_084197711.1 or WP_084198224.1 or WP_084199571.1.
- ATP [cytosol] + H2O [cytosol] + Phosphatidylethanolamine (dihexadec-9enoyl, n-C16:1) [cytosol] → ADP [cytosol] + H+ [cytosol] + Phosphate [cytosol] + Phosphatidylethanolamine (dihexadec-9enoyl, n-C16:1) [periplasm]. Phosphatidylethanolamine transport via ABC system (n-C16:1, periplasm), encoded by WP_084197711.1 or WP_084198224.1 or WP_084199571.1.
- ATP [cytosol] + H2O [cytosol] + Phosphatidylethanolamine (dioctadecanoyl, n-C18:0) [cytosol] → ADP [cytosol] + H+ [cytosol] + Phosphate [cytosol] + Phosphatidylethanolamine (dioctadecanoyl, n-C18:0) [periplasm]. Phosphatidylethanolamine transport via ABC system (n-C18:0, periplasm), encoded by WP_084197711.1 or WP_084198224.1 or WP_084199571.1.
- ATP [cytosol] + H2O [cytosol] + Phosphatidylethanolamine (dioctadec-11-enoyl, n-C18:1) [cytosol] → ADP [cytosol] + H+ [cytosol] + Phosphate [cytosol] + Phosphatidylethanolamine (dioctadec-11-enoyl, n-C18:1) [periplasm]. Phosphatidylethanolamine transport via ABC system (n-C18:1, periplasm), encoded by WP_084197711.1 or WP_084198224.1 or WP_084199571.1.
- ATP [cytosol] + H2O [cytosol] + Phosphatidylglycerol (didodecanoyl, n-C12:0) [cytosol] → ADP [cytosol] + H+ [cytosol] + Phosphate [cytosol] + Phosphatidylglycerol (didodecanoyl, n-C12:0) [periplasm]. Phosphatidylglycerol transport via ABC system (n-C12:0, periplasm), encoded by WP_084197711.1 or WP_084198224.1.
- ATP [cytosol] + H2O [cytosol] + Phosphatidylglycerol (ditetradecanoyl, n-C14:0) [cytosol] → ADP [cytosol] + H+ [cytosol] + Phosphate [cytosol] + Phosphatidylglycerol (ditetradecanoyl, n-C14:0) [periplasm]. Phosphatidylglycerol transport via ABC system (n-C14:0, periplasm), encoded by WP_084197711.1 or WP_084198224.1.
- ATP [cytosol] + H2O [cytosol] + Phosphatidylglycerol (ditetradec-7-enoyl, n-C14:1) [cytosol] → ADP [cytosol] + H+ [cytosol] + Phosphate [cytosol] + Phosphatidylglycerol (ditetradec-7-enoyl, n-C14:1) [periplasm]. Phosphatidylglycerol transport via ABC system (n-C14:1, periplasm), encoded by WP_084197711.1 or WP_084198224.1.
- ATP [cytosol] + H2O [cytosol] + Phosphatidylglycerol (dihexadecanoyl, n-C16:0) [cytosol] → ADP [cytosol] + H+ [cytosol] + Phosphate [cytosol] + Phosphatidylglycerol (dihexadecanoyl, n-C16:0) [periplasm]. Phosphatidylglycerol transport via ABC system (n-C16:0, periplasm), encoded by WP_084197711.1 or WP_084198224.1.
- ATP [cytosol] + H2O [cytosol] + Phosphatidylglycerol (dihexadec-9-enoyl, n-C16:1) [cytosol] → ADP [cytosol] + H+ [cytosol] + Phosphate [cytosol] + Phosphatidylglycerol (dihexadec-9-enoyl, n-C16:1) [periplasm]. Phosphatidylglycerol transport via ABC system (n-C16:1, periplasm), encoded by WP_084197711.1 or WP_084198224.1.
- ATP [cytosol] + H2O [cytosol] + Phosphatidylglycerol (dioctadecanoyl, n-C18:0) [cytosol] → ADP [cytosol] + H+ [cytosol] + Phosphate [cytosol] + Phosphatidylglycerol (dioctadecanoyl, n-C18:0) [periplasm]. Phosphatidylglycerol transport via ABC system (n-C18:0, periplasm), encoded by WP_084197711.1 or WP_084198224.1.
- ATP [cytosol] + H2O [cytosol] + Phosphatidylglycerol (dioctadec-11-enoyl, n-C18:1) [cytosol] → ADP [cytosol] + H+ [cytosol] + Phosphate [cytosol] + Phosphatidylglycerol (dioctadec-11-enoyl, n-C18:1) [periplasm]. Phosphatidylglycerol transport via ABC system (n-C18:1, periplasm), encoded by WP_084197711.1 or WP_084198224.1.
- ATP [cytosol] + H2O [cytosol] + Phosphatidylglycerophosphate (didodecanoyl, n-C12:0) [cytosol] → ADP [cytosol] + H+ [cytosol] + Phosphate [cytosol] + Phosphatidylglycerophosphate (didodecanoyl, n-C12:0) [periplasm]. Phosphatidylglycerophosphate transport via ABC system (n-C12:0, periplasm), encoded by WP_084197711.1 or WP_084198224.1 or WP_084199571.1.
- ATP [cytosol] + H2O [cytosol] + Phosphatidylglycerophosphate (ditetradecanoyl, n-C14:0) [cytosol] → ADP [cytosol] + H+ [cytosol] + Phosphate [cytosol] + Phosphatidylglycerophosphate (ditetradecanoyl, n-C14:0) [periplasm]. Phosphatidylglycerophosphate transport via ABC system (n-C14:0, periplasm), encoded by WP_084197711.1 or WP_084198224.1.
- ATP [cytosol] + H2O [cytosol] + Phosphatidylglycerophosphate (ditetradec-7-enoyl, n-C14:1) [cytosol] → ADP [cytosol] + H+ [cytosol] + Phosphate [cytosol] + Phosphatidylglycerophosphate (ditetradec-7-enoyl, n-C14:1) [periplasm]. Phosphatidylglycerophosphate transport via ABC system (n-C14:1, periplasm), encoded by WP_084197711.1 or WP_084198224.1.
- ATP [cytosol] + H2O [cytosol] + Phosphatidylglycerophosphate (dihexadecanoyl, n-C16:0) [cytosol] → ADP [cytosol] + H+ [cytosol] + Phosphate [cytosol] + Phosphatidylglycerophosphate (dihexadecanoyl, n-C16:0) [periplasm]. Phosphatidylglycerophosphate transport via ABC system (n-C16:0, periplasm), encoded by WP_084197711.1 or WP_084198224.1 or WP_084199571.1.
- ATP [cytosol] + H2O [cytosol] + Phosphatidylglycerophosphate (dihexadec-9-enoyl, n-C16:1) [cytosol] → ADP [cytosol] + H+ [cytosol] + Phosphate [cytosol] + Phosphatidylglycerophosphate (dihexadec-9-enoyl, n-C16:1) [periplasm]. Phosphatidylglycerophosphate transport via ABC system (n-C16:1, periplasm), encoded by WP_084197711.1 or WP_084198224.1 or WP_084199571.1.
- ATP [cytosol] + H2O [cytosol] + Phosphatidylglycerophosphate (dioctadecanoyl, n-C18:0) [cytosol] → ADP [cytosol] + H+ [cytosol] + Phosphate [cytosol] + Phosphatidylglycerophosphate (dioctadecanoyl, n-C18:0) [periplasm]. Phosphatidylglycerophosphate transport via ABC system (n-C18:0, periplasm), encoded by WP_084197711.1 or WP_084198224.1 or WP_084199571.1.
- ATP [cytosol] + H2O [cytosol] + Phosphatidylglycerophosphate (dioctadec-11-enoyl, n-C18:1) [cytosol] → ADP [cytosol] + H+ [cytosol] + Phosphate [cytosol] + Phosphatidylglycerophosphate (dioctadec-11-enoyl, n-C18:1) [periplasm]. Phosphatidylglycerophosphate transport via ABC system (n-C18:1, periplasm), encoded by WP_084197711.1 or WP_084198224.1 or WP_084199571.1.
- H2O [cytosol] + Diphosphate [cytosol] → 2 Phosphate [cytosol] + H+ [periplasm]. Inorganic diphosphatase (one proton translocation) (periplasm) (EC 3.6.1.1), encoded by WP_084198111.1.
- H+ [periplasm] + Propionate (n-C3:0) [periplasm] → H+ [cytosol] + Propionate (n-C3:0) [cytosol]. H+/Propionate symporter (periplasm), encoded by WP_084200528.1.
- Sodium [periplasm] + Propionate (n-C3:0) [periplasm] → Sodium [cytosol] + Propionate (n-C3:0) [cytosol]. Na+/Propionate symporter (periplasm), encoded by WP_084200528.1.
- ATP [cytosol] + H2O [cytosol] + L-Prolinylglycine [periplasm] → ADP [cytosol] + H+ [cytosol] + Phosphate [cytosol] + L-Prolinylglycine [cytosol]. L-Prolinylglycine (Pro-Gly) transport via ABC system (periplasm), no gene assigned.
- H+ [periplasm] + Pyruvate [periplasm] ⇌ H+ [cytosol] + Pyruvate [cytosol]. Pyruvate reversible transport via proton symport (periplasm), encoded by WP_084200528.1.
- Sodium [periplasm] + Pyruvate [periplasm] → Sodium [cytosol] + Pyruvate [cytosol]. Pyruvate transport via sodium symport, encoded by WP_084200528.1.
- ATP [cytosol] + H2O [cytosol] + Salmochelin-S4 [cytosol] → ADP [cytosol] + H+ [cytosol] + Phosphate [cytosol] + Salmochelin-S4 [periplasm]. Salmochelin S4 transport via ABC system periplasm, no gene assigned.
- Sodium [periplasm] + L-Serine [periplasm] → Sodium [cytosol] + L-Serine [cytosol]. L-serine via sodium symport (periplasm), encoded by WP_084200217.1.
- D-tartrate [periplasm] ⇌ D-tartrate [cytosol]. D Tartrate facilitated transport periplasm, no gene assigned.
- ATP [cytosol] + H2O [cytosol] + Taurine [periplasm] → ADP [cytosol] + H+ [cytosol] + Phosphate [cytosol] + Taurine [cytosol]. Taurine transport via ABC system (periplasm) (EC 3.6.3.36), no gene assigned.
- H+ [periplasm] + L-Threonine [periplasm] ⇌ H+ [cytosol] + L-Threonine [cytosol]. L-threonine reversible transport via proton symport (periplasm), no gene assigned.
- Sodium [periplasm] + L-Threonine [periplasm] → Sodium [cytosol] + L-Threonine [cytosol]. L-threonine  via sodium symport (periplasm), encoded by WP_084200217.1.
- H+ [periplasm] + Vanillate [periplasm] ⇌ H+ [cytosol] + Vanillate [cytosol]. Vanillateproton symport transport, encoded by WP_084200246.1.
- H+ [periplasm] + Vanillin [periplasm] ⇌ H+ [cytosol] + Vanillin [cytosol]. Vanillinproton symport transport, encoded by WP_084200246.1.
- H+ [periplasm] + Arsenate [periplasm] ⇌ Arsenate [cytosol] + H+ [cytosol]. Arsenate reversible transport via symport (periplasm), no gene assigned.
- Arsenate [cytosol] + Sodium [periplasm] → Sodium [cytosol] + Arsenate [periplasm]. Arsenate transporter via sodium antiport (periplasm), encoded by WP_084198005.1.
- H+ [periplasm] + D Arabinose [periplasm] → H+ [cytosol] + D Arabinose [cytosol]. D-arabinose transport via proton symport (periplasm), encoded by WP_084199044.1.
- H+ [periplasm] + D Arabinose [cytosol] → H+ [cytosol] + D Arabinose [periplasm]. D-arabinose transport via proton antiport (periplasm), encoded by WP_084198833.1.
- H+ [cytosol] + Indole [cytosol] → H+ [periplasm] + Indole [periplasm]. Indole transport via proton symport, irreversible (periplasm), encoded by WP_084198492.1 or (WP_084198492.1 and WP_084198493.1) or (WP_084198008.1 and WP_084198492.1 and WP_084198493.1) or (WP_084198008.1 and WP_084198492.1 and WP_084199027.1).
- H+ [periplasm] + Indole [periplasm] ⇌ H+ [cytosol] + Indole [cytosol]. Indole transport via proton symport, reversible (periplasm), no gene assigned.
- H+ [periplasm] + Melibiose [periplasm] → H+ [cytosol] + Melibiose [cytosol]. Melibiose transport in via symport (periplasm), encoded by WP_082850021.1 or WP_084201097.1.
- Melibiose [cytosol] + H+ [periplasm] → H+ [cytosol] + Melibiose [periplasm]. Melibiose transport in via antiport (periplasm), no gene assigned.
- 2 H+ [periplasm] + Succinate [periplasm] → 2 H+ [cytosol] + Succinate [cytosol]. Succinate transport via proton symport (2 H) (periplasm), encoded by WP_084200807.1.
- Succinate [cytosol] + H+ [periplasm] → H+ [cytosol] + Succinate [periplasm]. Succinate transport out via proton antiport (periplasm), no gene assigned.

Subsystem: Transport, Inner Membrane